EMBL GEMs Lactobacillus perolens DSM 12744, a genome-scale metabolic model of Lactobacillus perolens DSM 12744: subsystems with one or two reactions
The model file names no subsystems; reactions are grouped by the subsystem or pathway that their identifiers have in BiGG, VMH, KEGG or MetaCyc, so a group may be only a fragment of its pathway.

Aromatic Acid Breakdown
1. HPA permease
   H+ [periplasm] + 3 Hydroxyphenylacetic acid [periplasm] → H+ [cytosol] + 3 Hydroxyphenylacetic acid [cytosol]
   Genes: WP_057817824.1
2. HPA monooxygenase, EC 1.14.14.9
   H+ + NADH + O2 + 3 Hydroxyphenylacetic acid → H2O + NAD+ + 3-4-Dihydroxyphenylacetate  (cytosol)

Benzoate degradation
1. 3-oxoadipyl-CoA thiolase, EC 2.3.1.174
   CoA + 3-Oxoadipyl-CoA → Acetyl-CoA + Succinyl-CoA  (cytosol)
   Genes: WP_057819282.1

Carbohydrate Metabolism
1. Acetolactate decarboxylase, EC 4.1.1.5
   (S)-2-Acetolactate + H+ → CO2 + R Acetoin  (cytosol)
   Genes: WP_057822487.1

Pyruvate Met
1. Acylphosphatase (2), EC 3.6.1.7
   Acetyl phosphate + H2O → Acetate + H+ + Phosphate  (cytosol)
   Genes: WP_057819721.1

Nucleotides
1. Adenylate kinase (d form)
   DAMP + DATP ⇌ 2 DADP  (cytosol)
   Genes: WP_057819140.1

Purine metabolism (De novo)
1. Phosphoribosylaminoimidazole carboxylase  ATP dependent
   5-amino-1-(5-phospho-D-ribosyl)imidazole + ATP + CO2 + H2O → 5-amino-1-(5-phospho-D-ribosyl)imidazole-4-carboxylate + ADP + 2 H+ + Phosphate  (cytosol)
   Genes: WP_057818858.1 and WP_083487538.1

Amino Acid Metabolism
1. L-alanine dehydrogenase, EC 1.4.1.1
   L-Alanine + H2O + NAD+ → H+ + NADH + Ammonium + Pyruvate  (cytosol)
   Genes: WP_057819269.1
2. Pyridoxal-5-phosphate synthase
   Glyceraldehyde 3-phosphate + L-Glutamine + Alpha-D-Ribose 5-phosphate → L-Glutamate + H+ + 3 H2O + Phosphate + Pyridoxal 5'-phosphate  (cytosol)

Glycerolipid metabolism
1. Alcohol dehydrogenase  glycerol  NADP, EC 1.1.1.72
   D-Glyceraldehyde + H+ + NADPH → Glycerol + NADP+  (cytosol)
   Genes: WP_057822270.1
2. Dihydroxyacetone kinase, EC 2.7.1.29
   ATP + Dihydroxyacetone → ADP + Dihydroxyacetone phosphate + H+  (cytosol)
   Genes: WP_057819482.1

Sulfur metabolism
1. Adenosine 5'-phosphosulfate reductase;, EC 1.8.4.10
   Adenosine 5'-phosphosulfate + Reduced thioredoxin → AMP + 2 H+ + Sulfite + Oxidized thioredoxin  (cytosol)
2. Metanesulfonate reductase  NADPH2, EC 1.8.2.2
   3 H2O + 3 NADP+ + Methanethiol ⇌ 4 H+ + Methanesulfonate + 3 NADPH  (cytosol)

ATP-driven transport
1. L-arginine transport via ABC system, EC 3.6.3.21
   ATP [cytosol] + H2O [cytosol] + L-Arginine [extracellular space] → ADP [cytosol] + L-Arginine [cytosol] + H+ [cytosol] + Phosphate [cytosol]
   Genes: WP_057818236.1 and WP_057818240.1 and WP_083487464.1

Nitrogen metabolism
1. Carbamate kinase, EC 2.7.2.2
   ATP + CO2 + Ammonium ⇌ ADP + Carbamoyl phosphate + 2 H+  (cytosol)
   Genes: WP_057817117.1
2. Nitrite Reductase (Menaquinole-8, periplasm)
   3 Menaquinol 8 [cytosol] + 2 H+ [periplasm] + Nitrite [periplasm] → 3 Menaquinone 8 [cytosol] + 2 H2O [periplasm] + Ammonium [periplasm]

Alternate Carbon and Nitrogen source, Amines and Polyamines Metabolism
1. CHOLINE-SULFATASE-RXN, EC 3.1.6.6
   H2O + Choline sulfate → Choline + H+ + Sulfate  (cytosol)

Purine metabolism
1. Deoxyadenosine kinase, EC 2.7.1.76
   ATP + Deoxyadenosine → ADP + DAMP + H+  (cytosol)
   Genes: WP_083487496.1
2. Nucleoside diphosphate kinase  ATPIDP, EC 2.7.4.6
   ATP + IDP → ADP + ITP  (cytosol)
   Genes: WP_057822057.1

Phenylacetyl-CoA pathway
1. 1,2-Dihydroxy-1,2-dihydrophenylacetyl-CoA Hydratase/Isomerase/Ketothiolase complex
   CoA + 2 H2O + 1,2-Dihydroxy-1,2-dihydrophenylacetyl-CoA → (3S)-3-Hydroxyadipyl-CoA + Acetyl-CoA + H+ + H2  (cytosol)

Polyprenyl Metabolism
1. Decaprenyl synthase, EC 2.5.1.91
   Farnesyl diphosphate + 7 Isopentenyl diphosphate → 7 Diphosphate + All trans Decaprenyl diphosphate  (cytosol)
2. Undecaprenyl-diphosphate synthase
   Isopentenyl diphosphate + All trans Decaprenyl diphosphate → Diphosphate + Undecaprenyl diphosphate  (cytosol)
   Genes: WP_083487670.1

Phosphate and sulfur
1. FmnRD dependent monooxygenase  methanesulfonate
   Methanesulfonate + O2 + Flavin mononucleotide reduced → Formaldehyde + FMN + H+ + H2O + Sulfite  (cytosol)
2. Sulfite reductase  NADPH2, EC 1.8.1.2
   4 H+ + 3 NADPH + Sulfite → 3 H2O + Hydrogen sulfide + 3 NADP+  (cytosol)
   Genes: WP_057819267.1

Energy Metabolism
1. Quinon:iron(III) oxidoreductase
   2 Fe3+ [extracellular space] + Ubiquinol [cytosol] → 2 Fe2+ [extracellular space] + 2 H+ [extracellular space] + Ubiquinone [cytosol]
2. Succinate dehydrogenase cytochrome b
   FADH2 + Ubiquinone → FAD + Ubiquinol  (cytosol)
   Genes: WP_057819306.1

Central Metabolism
1. Gamma-hydroxybutyrate dehydrogenase (NADPH), EC 1.1.1.-, 1.1.1.
   H+ + NADPH + Succinic semialdehyde ⇌ Gamma-hydroxybutyrate + NADP+  (cytosol)
   Genes: WP_057822224.1
2. Inositol 2-dehydrogenase, EC 1.1.1.18
   Myo-Inositol + NAD+ → H+ + NADH + 2-Inosose  (cytosol)
   Genes: WP_057821705.1

Glutamate metabolism
1. Glutamine synthetase, EC 6.3.1.2
   ATP + L-Glutamate + Ammonium → ADP + L-Glutamine + H+ + Phosphate  (cytosol)
   Genes: WP_057819761.1

Glucan Metabolism
1. Glucan hydrolysis by beta-1,4- and beta-1,3 glucosidase
   3 H2O + Beta-1,3/1,4-glucan (Barley, n=4, Glc beta1->3,4 Glc) → 4 D-Glucose  (cytosol)
   Genes: WP_057817688.1 or WP_057821391.1
2. Glucan hydrolysis by beta-1,4- and beta-1,3 glucosidase
   5 H2O + Beta-1,3/1,4-glucan (Barley, n=6, Glc beta1->3,4 Glc) → 6 D-Glucose  (cytosol)
   Genes: WP_057817688.1 or WP_057821391.1

Glyoxylate Metabolism
1. Glycerate kinase, EC 2.7.1.31
   ATP + (R)-Glycerate → 3-Phospho-D-glycerate + ADP + H+  (cytosol)
   Genes: WP_057817053.1 or WP_057820512.1
2. Glycolate dehydrogenase (NAD), EC 1.1.1.79
   Glyoxylate + H+ + NADH → Glycolate + NAD+  (cytosol)
   Genes: WP_057822224.1

Glyoxylate and dicarboxylate metabolism
1. Glycolate oxidase, EC 1.1.3.15
   Glycolate + O2 → Glyoxylate + Hydrogen peroxide  (cytosol)

Glutathione metabolism
1. Glutathione peridoxase, EC 1.11.1.9
   2 Reduced glutathione + Hydrogen peroxide → Oxidized glutathione + 2 H2O  (cytosol)
   Genes: WP_057822477.1

Laminarine Metabolism
1. Laminaribiase
   H2O + Laminaribiose → 2 D-Glucose  (cytosol)
   Genes: WP_057817688.1 or WP_057821391.1

Inositol phosphate metabolism
1. Myo Inositol 1 phosphate synthase, EC 5.5.1.4
   D-Glucose 6-phosphate → 1D-myo-Inositol 1-phosphate  (cytosol)

Nicotinate and nicotinamide metabolism
1. NAPRTase, EC 2.4.2.11
   H+ + Nicotinate + 5-Phospho-alpha-D-ribose 1-diphosphate → Nicotinate D-ribonucleotide + Diphosphate  (cytosol)
   Genes: WP_057821133.1 or WP_083487995.1

Histidine metabolism
1. N-Formyl-L-glutamate amidohydrolase, EC 3.5.1.68
   H2O + N-Formyl-L-glutamate → Formate + L-Glutamate + 2 H+  (cytosol)
   Genes: WP_057818728.1
2. Phosphoribosylpyrophosphate synthetase, EC 2.7.6.1
   ATP + Alpha-D-Ribose 5-phosphate ⇌ AMP + H+ + 5-Phospho-alpha-D-ribose 1-diphosphate  (cytosol)
   Genes: WP_057821325.1

NAD Metabolism
1. Nicotinamide ribonucleotide phosphohydrolase, EC 3.1.3.5
   H2O + NMN → Phosphate + N Ribosylnicotinamide C11H15N2O5  (cytosol)
   Genes: WP_057822409.1
2. Purine nucleoside phosphorylase, EC 2.4.2.1
   Phosphate + N Ribosylnicotinamide C11H15N2O5 ⇌ H+ + Nicotinamide + Alpha-D-Ribose 1-phosphate  (cytosol)
   Genes: WP_057820378.1

Biomass and maintenance functions
1. Nucleoside-triphosphatase (ATP), EC 3.6.4.9
   ATP + H2O → ADP + H+ + Phosphate  (cytosol)
   Genes: WP_057819826.1 or WP_057819937.1 or WP_057822152.1 or WP_083487973.1
2. ATP maintenance requirement, EC 3.6.1.15, 3.6.1.3, 3.6.1.5
   ATP + H2O → ADP + H+ + Phosphate  (cytosol)
   Genes: none (spontaneous)

Phenylalanine metabolism
1. Phenylacetyl-CoA oxygenase/reductase
   H2 + O2 + Phenylacetyl-CoA → 1,2-Dihydroxy-1,2-dihydrophenylacetyl-CoA  (cytosol)

Respiration
1. Polyphosphate kinase
   ATP + Diphosphate → ADP + Inorganic triphosphate  (cytosol)
   Genes: WP_057818287.1 or WP_057821386.1
2. Polyphosphate kinase
   ATP + Phosphate → ADP + Diphosphate  (cytosol)
   Genes: WP_057818287.1

Vitamins and Cofactor Biosynthesis
1. Phosphopantothenate-cysteine ligase, EC 6.3.2.5
   D-4'-Phosphopantothenate + CTP + L-Cysteine → N-((R)-4-Phosphopantothenoyl)-L-cysteine + CDP + H+ + Phosphate  (cytosol)
   Genes: WP_057819815.1

Pyridoxine Metabolism
1. Pyridoxal oxidase, EC 1.4.3.5
   2 Hydrogen peroxide + Pyridoxamine → 2 H2O + Ammonium + 0.5 O2 + Pyridoxal  (cytosol)

Raffinose Metabolism
1. Raffinose hydrolyzing enzyme, EC 3.2.1.26
   H2O + Raffinose → D-Fructose + Melibiose  (cytosol)
   Genes: WP_057817400.1

Alternate Carbon source
1. Raffinose hydrolase, EC 3.2.1.26
   H2O + Raffinose → D-Fructose + Melibiose  (periplasm)
   Genes: WP_057817400.1

Pentose and glucuronate interconversions
1. RBK Dr, EC 2.7.1.16, 2.7.1.47
   ATP + D-Ribulose → ADP + H+ + D-Ribulose 5-phosphate  (cytosol)
   Genes: WP_057817428.1

Fructose and mannose metabolism
1. D sorbitol dehydrogenase  D fructose producing, EC 1.1.1.15
   NAD+ + D-Sorbitol → D-Fructose + H+ + NADH  (cytosol)
   Genes: WP_057821878.1

Secondary transporters
1. D sorbitol transport in via proton symport
   H+ [extracellular space] + D-Sorbitol [extracellular space] → H+ [cytosol] + D-Sorbitol [cytosol]

Alanine, aspartate and glutamate metabolism
1. Serine-pyruvate aminotransferase, EC 2.6.1.51
   Pyruvate + L-Serine ⇌ L-Alanine + Hydroxypyruvate  (cytosol)

Cofactor and Prosthetic Group Metabolism
1. Hydrogen peroxide reductase (thioredoxin), EC 1.11.1.16
   Hydrogen peroxide + Reduced thioredoxin → 2 H2O + Oxidized thioredoxin  (cytosol)
   Genes: WP_057818445.1 and WP_057819083.1

Tryptophan metabolism
1. Tryptophan transaminase, EC 2.6.1.27
   2-Oxoglutarate + L-Tryptophan ⇌ L-Glutamate + Indolepyruvate  (cytosol)
   Genes: WP_057819846.1 or WP_057820176.1 or WP_057820422.1

Aminosugar metabolism
1. UDP-N-acetyl-D-glucosamine 2-epimerase (Hydrolysis), EC 5.1.3.7
   H2O + UDP-N-acetyl-D-glucosamine → N-Acetyl-D-mannosamine + H+ + UDP  (cytosol)
   Genes: WP_057819262.1